Organism: Eucalyptus grandis
Source: MapMan bin assignment (PLAZA 5.0)

Biosynthesis (170):
LOC104427441, LOC104454387, Eucgr.H03220, LOC104452993, LOC104428011, LOC104452450, LOC104420996, LOC104456834, LOC104415766, LOC104444253, LOC104457191, LOC104422785, LOC104425286, LOC104414282, LOC104440082, LOC104436444, LOC104419532, LOC104434221, LOC104451573, LOC104449297, LOC104436403, LOC104433627, LOC104427439, LOC104425289, Eucgr.B01892,
LOC104417281, LOC104454339, LOC104453292, LOC104446282, Eucgr.E00620, Eucgr.D02002, LOC104421693, LOC104421035, LOC104448463, LOC104418416, Eucgr.G01131, LOC104416854, LOC104455508, LOC104419582, Eucgr.L02803, LOC104430566, LOC104453354, LOC104450457, LOC104445257, LOC104421031, LOC104418246, LOC104430705, LOC104445701, LOC104414819, LOC104418436,
LOC104442250, LOC104449803, LOC104454209, LOC104427393, LOC104436334, LOC104453395, LOC104455301, Eucgr.L01249, Eucgr.B01669, Eucgr.G00060, LOC104414620, Eucgr.L03396, LOC104447807, LOC104418310, LOC104430327, LOC104452849, Eucgr.A00052, LOC104421003, LOC104455300, LOC104423691, LOC104421390, LOC104443139, LOC104454871, LOC104432993, Eucgr.L03176,
LOC104414800, LOC104419402, LOC104437278, LOC104440666, LOC104449007, Eucgr.F03530, LOC104439408, LOC104449186, LOC104456398, LOC104442015, LOC104418243, Eucgr.L01251, LOC104425285, LOC104414755, LOC108955710, LOC104449756, LOC104435317, LOC104418151, LOC104450427, LOC104419115, LOC104441843, LOC104421069, LOC104428082, LOC104436506, LOC104452585,
LOC104419810, Eucgr.J01090, Eucgr.E01410, LOC104421129, LOC104419372, LOC104432634, Eucgr.K01517, LOC104425290, LOC104415502, LOC104414420, LOC104418690, LOC104450122, LOC104426172, Eucgr.L02314, LOC104418265, LOC104423761, Eucgr.L00979, LOC104453020, LOC104451563, LOC104420254, LOC104442233, LOC104424989, LOC104433868, Eucgr.F04428, LOC104414768,
LOC104430995, LOC104419975, LOC104418199, LOC104448237, Eucgr.H02826, LOC104444339, LOC104453314, LOC104447778, LOC104447979, LOC104414152, Eucgr.F03443, LOC104423771, LOC104451004, Eucgr.H03230, LOC104441613, LOC104421260, LOC104440782, Eucgr.F02664, LOC104450608, LOC104448212, LOC104437063, LOC104430524, LOC104453798, LOC104450667, LOC104418032,
LOC104426487, Eucgr.C02488, LOC104449070, LOC104426501, LOC104449295, LOC104419106, Eucgr.H02825, LOC104426019, LOC104415503, LOC104435302, LOC104451025, LOC104426156, LOC104453397, LOC104420490, Eucgr.L01250, LOC104422833, LOC104418768, Eucgr.J00710, LOC104421392, LOC104428021

Degradation (85):
Eucgr.A01589, Eucgr.C02613, Eucgr.D00258, Eucgr.E01732, Eucgr.E01788, Eucgr.E01820, Eucgr.E02456, Eucgr.E02461, Eucgr.G01131, Eucgr.H01417, Eucgr.H01447, Eucgr.I02389, Eucgr.I02605, Eucgr.I02606, Eucgr.K00054, Eucgr.L01848, Eucgr.L02537, LOC104415165, LOC104415266, LOC104415370, LOC104418112, LOC104418416, LOC104419202, LOC104419693, LOC104419810,
LOC104422071, LOC104422272, LOC104424621, LOC104425166, LOC104425218, LOC104425219, LOC104425897, LOC104428152, LOC104428575, LOC104429128, LOC104431440, LOC104432853, LOC104433651, LOC104433893, LOC104433908, LOC104437570, LOC104437949, LOC104438619, LOC104438622, LOC104440683, LOC104440877, LOC104440906, LOC104440927, LOC104441312, LOC104441613,
LOC104441947, LOC104442203, LOC104442239, LOC104443925, LOC104444370, LOC104444446, LOC104444518, LOC104444522, LOC104444523, LOC104444552, LOC104444822, LOC104444835, LOC104444870, LOC104447807, LOC104448341, LOC104448486, LOC104448501, LOC104448502, LOC104448630, LOC104449489, LOC104449655, LOC104449978, LOC104450978, LOC104451026, LOC104451041,
LOC104453195, LOC104453982, LOC104455781, LOC104455782, LOC104456072, LOC104456110, LOC104456232, LOC104456668, LOC104456865, LOC104456964

Racemization (14):
- Eucgr.C01249
- Eucgr.C02452
- Eucgr.C02459
- LOC104436728 (uncharacterized isomerase BH0283)
- LOC104436729 (uncharacterized isomerase BH0283)
- LOC104436731 (uncharacterized isomerase BH0283)
- LOC104436732 (uncharacterized isomerase BH0283)
- LOC104437463 (uncharacterized isomerase BH0283)
- LOC104437464 (uncharacterized isomerase BH0283)
- LOC104437466 (phenazine biosynthesis-like domain-containing protein 1)
- LOC104437469 (uncharacterized isomerase BH0283)
- LOC104437470 (phenazine biosynthesis-like domain-containing protein 1)
- LOC104437471 (uncharacterized isomerase BH0283)
- LOC104441764 (serine racemase)

MapMan bin: Amino acid metabolism
Identifier: 4
Child terms with annotated genes: Amino acid metabolism > biosynthesis (170); Amino acid metabolism > degradation (85); Amino acid metabolism > amino acid racemization (14)
